Galactose metabolism in Paenibacillus psychroresistens

Class: Carbohydrate metabolism. Proteins placed by automatic annotation (unreviewed entries).

Member: galactokinase (EC 2.7.1.6). Genes: galK (EHS13_22415, A0A6B8RPL2)
  alpha-D-galactose + ATP = alpha-D-galactose 1-phosphate + ADP + H(+) [RHEA:13553]
Member: UDP-glucose--hexose-1-phosphate uridylyltransferase (EC 2.7.7.12). Genes: galT (EHS13_22405, A0A6B8RWB3)
  alpha-D-galactose 1-phosphate + UDP-alpha-D-glucose = alpha-D-glucose 1-phosphate + UDP-alpha-D-galactose [RHEA:13989]
Member: UDP-glucose 4-epimerase (EC 5.1.3.2). Genes: galE (EHS13_22410, A0A6B8RP26)
  UDP-alpha-D-glucose = UDP-alpha-D-galactose [RHEA:22168]
